FMN biosynthesis in Streptococcus acidominimus

Class: Cofactor biosynthesis. Proteins placed by automatic annotation (unreviewed entries).

Sub-pathway: FMN from riboflavin (ATP route)
Step 1 of 1: riboflavin kinase (EC 2.7.1.26); FAD synthase (EC 2.7.7.2). Genes: BU200_00515 (A0A1Q8EG43)
  riboflavin + ATP = FMN + ADP + H(+) [RHEA:14357]
  FMN + ATP + H(+) = FAD + diphosphate [RHEA:17237]
